Organism: Sporisorium scitamineum. Proteins placed by automatic annotation (unreviewed entries).

Other members. Genes: SSCI77790.1 (A0A0F7S962)

Pathway: glycerol degradation via glycerol kinase pathway (polyol metabolism) in Sporisorium scitamineum.
